A KEGG organism pathway
Organism: Pseudomyxococcus flavus (Prokaryotes > Bacteria > Myxococcota > Pseudomyxococcus)
Projected from a reference pathway through KEGG orthologs, so not all of it need apply to this organism.
Only part of this genome's gene assignments is listed here.

Reactions:
L-Glutamate <=> Ammonia + 2-Oxoglutarate. L-Glutamate + NADP+ + H2O <=> 2-Oxoglutarate + Ammonia + NADPH + H+ (R00248, EC 1.4.1.13). Catalysed by glutamate synthase (NADPH) large chain: gltB (VZL07_35195).
L-Glutamine + 2-Oxoglutarate => L-Glutamate. 2 L-Glutamate + NADP+ <=> L-Glutamine + 2-Oxoglutarate + NADPH + H+ (R00114, EC 1.4.1.13). Catalysed by glutamate synthase (NADPH) large chain: gltB.
L-Glutamine => Ammonia + L-Glutamate. L-Glutamine + H2O <=> L-Glutamate + Ammonia (R00256, EC 6.3.5.5). Catalysed by carbamoyl-phosphate synthase large subunit: carB (VZL07_32575); carbamoyl-phosphate synthase small subunit: carA (VZL07_33120).
L-Glutamine => Carbamoyl phosphate. 2 ATP + L-Glutamine + HCO3- + H2O <=> 2 ADP + Orthophosphate + L-Glutamate + Carbamoyl phosphate (R00575, EC 6.3.5.5). Catalysed by carbamoyl-phosphate synthase large subunit: carB; carbamoyl-phosphate synthase small subunit: carA.
L-Glutamine => D-Glucosamine 6-phosphate. L-Glutamine + D-Fructose 6-phosphate <=> L-Glutamate + D-Glucosamine 6-phosphate (R00768, EC 2.6.1.16). Catalysed by glutamine---fructose-6-phosphate transaminase (isomerizing): glmS (VZL07_20970).
L-Glutamine => 5-Phosphoribosylamine. 5-Phosphoribosylamine + Diphosphate + L-Glutamate <=> L-Glutamine + 5-Phospho-alpha-D-ribose 1-diphosphate + H2O (R01072, EC 2.4.2.14). Catalysed by amidophosphoribosyltransferase: purF (VZL07_19805).
Pyruvate => L-Alanine. L-Alanine + NAD+ + H2O <=> Pyruvate + Ammonia + NADH + H+ (R00396, EC 1.4.1.1). Catalysed by alanine dehydrogenase: ald (VZL07_36195).
L-Aspartate => Oxaloacetate. L-Aspartate + H2O + Oxygen <=> Oxaloacetate + Ammonia + Hydrogen peroxide (R00357, EC 1.4.3.16). Catalysed by L-aspartate oxidase: nadB (VZL07_38680).
L-Aspartate <=> L-Asparagine. ATP + L-Aspartate + L-Glutamine + H2O <=> AMP + Diphosphate + L-Asparagine + L-Glutamate (R00578, EC 6.3.5.4). Catalysed by asparagine synthase (glutamine-hydrolysing): VZL07_23105.
N6-(1,2-Dicarboxyethyl)-AMP => Fumarate. N6-(1,2-Dicarboxyethyl)-AMP <=> Fumarate + AMP (R01083, EC 4.3.2.2). Catalysed by adenylosuccinate lyase: purB (VZL07_24860).
L-Aspartate => N-(L-Arginino)succinate. ATP + L-Citrulline + L-Aspartate <=> AMP + Diphosphate + N-(L-Arginino)succinate (R01954, EC 6.3.4.5). Catalysed by argininosuccinate synthase: argG (VZL07_02165).
N-(L-Arginino)succinate => Fumarate. N-(L-Arginino)succinate <=> Fumarate + L-Arginine (R01086, EC 4.3.2.1). Catalysed by argininosuccinate lyase: argH (VZL07_02160).

This pathway is Alanine, aspartate and glutamate metabolism - Pseudomyxococcus flavus.
KEGG pathway pfly00250
Class: Metabolism > Amino acid metabolism
